Pathway: mRNA surveillance pathway - Drosophila grimshawi
KEGG pathway dgr03015
Organism: Drosophila grimshawi (Eukaryotes > Animals > Insects > Diptera)
Derived from the reference map by orthology, which does not show that the pathway is active here.
Class: Genetic Information Processing > Translation

[Interactions and regulation (reference wiring, genes placed by orthology)]
Cbp80/6562089 [NCBP1] binds Cbp20 and Upf1.
Cpsf5 binds Cpsf6.
cbc binds Pcf11.
The complex of Fip1 + Cpsf73 + CPSF2 + CPSF1 + Clp binds the complex of Wdr33 + Wdr82/6561965 [WDR82] + PpN58A group (PpN58A, flw, 6558123 [PPP1C], 6559688 [PPP1C], 6559689 [PPP1C], 6560027 [PPP1C], Pp1alpha-96A, Pp1-87B, 6569452 [PPP1C]) + Ssu72.
sbr group (sbr, 116805827 [NXF], 6563742 [NXF], 6567990 [NXF]) binds 116805860 [NXT1_2] group (116805860 [NXT1_2], 6565869 [NXT1_2], 6566051 [NXT1_2], 6566824 [NXT1_2]).
Sym binds the complex of CstF50 + CstF64 + su(f)/116805603 [CSTF3].
Rbp6 group (Rbp6, msi, Rbp4, Hrb27C, Rb97D) binds pAbp.
eRF1 binds the complex of Upf1 + Upf2 + Upf3.
The complex of Upf1 + Upf2 + Upf3 binds eRF3.
eRF3 binds pAbp.
nonC binds mts group (mts, tws, wdb, wrd, Pp2A-29B, 6567930 [PPP2R3]).
nonC activates Upf1 by phosphorylation and binding.
mts group binds Smg5 and Smg6.
Smg5 binds Upf1.
Smg6 binds Upf1.
HBS1 binds pelo.

[Genes]
6562089: nuclear cap-binding protein subunit 1 [K12882]
Cbp80 (6566283): nuclear cap-binding protein subunit 1 [K12882]
Cbp20 (6568059): nuclear cap-binding protein subunit 2 [K12883]
Upf3 (6559919): regulator of nonsense transcripts 3B [K14328]
tsu (6559911): RNA-binding protein 8A [K12876]
mago (6559892): protein mago nashi [K12877]
btz (6568071): mediator of RNA polymerase II transcription subunit 12 [K14323]
6568470: eukaryotic initiation factor 4A-III [K13025; EC 5.6.2.7]
Bin1 (6563438): histone deacetylase complex subunit SAP18 [K14324]
Acn (6562348): apoptotic chromatin condensation inducer in the nucleus isoform X1 [K12875]
RnpS1 (6563710): RNA-binding protein with serine-rich domain 1-A [K14325]
6564894: suppressor protein SRP40 [K14325]
Ref1 (6563918): THO complex subunit 4 [K12881]
Dbp80 (6556637): DEAD-box helicase Dbp80 [K18655; EC 5.6.2.7]
Gle1 (6561035): nucleoporin Gle1 [K18723]
116805827: uncharacterized protein LOC116805827 [K14284]
6563742: nuclear RNA export factor 1 [K14284]
sbr (6564525): nuclear RNA export factor 1 [K14284]
6567990: nuclear RNA export factor 1 [K14284]
116805860: NTF2-related export protein-like [K14285]
6565869: NTF2-related export protein isoform X1 [K14285]
6566051: NTF2-related export protein [K14285]
6566824: NTF2-related export protein [K14285]
Hel25E (6562731): ATP-dependent RNA helicase WM6 [K12812; EC 5.6.2.7]
Pym (116805081): partner of Y14 and mago [K14294]
Srrm1 (6557596): serine/arginine repetitive matrix protein 1 [K13171]
mRNA-cap (6565059): mRNA-capping enzyme [K13917; EC 2.7.7.50, 3.6.1.74]
Rnmt (6561979): mRNA cap guanine-N7 methyltransferase [K00565; EC 2.1.1.56]
caz (6565458): RNA-binding protein cabeza [K13098]
TBPH (6559149): TAR DNA-binding protein 43 isoform X2 [K23600]
Pabp2 (6559306): polyadenylate-binding protein 2 isoform X2 [K14396]
Cpsf5 (6557329): cleavage and polyadenylation specificity factor subunit 5 isoform X2 [K14397]
Cpsf6 (6556982): cleavage and polyadenylation specificity factor subunit 6 isoform X1 [K14398]
hrg (6568880): poly(A) polymerase type 3 [K14376; EC 2.7.7.19]
cbc (6568947): protein CLP1 homolog [K14399; EC 2.7.1.78]
Pcf11 (6569091): uncharacterized protein LOC6569091 [K14400]
CPSF1 (6569138): cleavage and polyadenylation specificity factor subunit 1 [K14401]
CPSF2 (6567682): probable cleavage and polyadenylation specificity factor subunit 2 [K14402]
Cpsf73 (6563476): cleavage and polyadenylation specificity factor 73 [K14403; EC 3.1.27.-]
Clp (116805250): cleavage and polyadenylation specificity factor subunit 4 [K14404]
Fip1 (6564344): cleavage and polyadenylation specificity factor subunit 6 [K14405]
Wdr33 (6563828): pre-mRNA 3' end processing protein WDR33 [K15542]
Wdr82 (6561426): WD repeat-containing protein 82 [K14962]
6561965: WD repeat-containing protein 82 [K14962]
6558123: serine/threonine-protein phosphatase PP1-2 [K06269; EC 3.1.3.16]
PpN58A (6559028): serine/threonine-protein phosphatase alpha-3 isoform [K06269; EC 3.1.3.16]
6559688: serine/threonine-protein phosphatase PP1 [K06269; EC 3.1.3.16]
6559689: serine/threonine-protein phosphatase alpha-3 isoform [K06269; EC 3.1.3.16]
6560027: serine/threonine-protein phosphatase alpha-2 isoform [K06269; EC 3.1.3.16]
Pp1alpha-96A (6563328): serine/threonine-protein phosphatase alpha-1 isoform [K06269; EC 3.1.3.16]
flw (6565163): serine/threonine-protein phosphatase beta isoform isoform X1 [K06269; EC 3.1.3.16]
Pp1-87B (6568186): serine/threonine-protein phosphatase alpha-2 isoform [K06269; EC 3.1.3.16]
6569452: serine/threonine-protein phosphatase alpha-3 isoform [K06269; EC 3.1.3.16]
Ssu72 (6564536): RNA polymerase II subunit [K15544; EC 3.1.3.16]
CstF50 (6563741): cleavage stimulation factor subunit 1 [K14406]
CstF64 (6563477): cleavage stimulation factor subunit 2 tau variant [K14407]
116805603: protein suppressor of forked-like [K14408]
su(f) (6564703): protein suppressor of forked [K14408]
Sym (6564360): symplekin [K06100]
Rbp6 (6557797): RNA-binding protein Musashi homolog Rbp6 isoform X1 [K14411]
msi (6563237): poly(U)-binding-splicing factor PUF60-B isoform X2 [K14411]
Rbp4 (6563707): ribonucleoprotein RB97D isoform X1 [K14411]
Hrb27C (6566979): heterogeneous nuclear ribonucleoprotein 27C [K14411]
Rb97D (6567679): ribonucleoprotein RB97D isoform X2 [K14411]
pAbp (6560416): polyadenylate-binding protein [K13126]
eRF1 (6556526): eukaryotic peptide chain release factor subunit 1 [K03265]
eRF3 (6562336): eukaryotic peptide chain release factor GTP-binding subunit ERF3A isoform X1 [K03267]
Upf1 (6564880): regulator of nonsense transcripts 1 homolog isoform X2 [K14326; EC 5.6.2.5, 5.6.2.3]
Upf2 (6565792): regulator of nonsense transcripts 2 [K14327]
nonC (6569502): serine/threonine-protein kinase Smg1 [K08873; EC 2.7.11.1]
Smg5 (6562724): protein SMG5 [K11125]
Smg6 (6567615): telomerase-binding protein EST1A isoform X1 [K11124; EC 3.1.-.-]
mts (6562894): serine/threonine-protein phosphatase PP2A [K04382; EC 3.1.3.16]
Pp2A-29B (6562903): serine/threonine-protein phosphatase PP2A 65 kDa regulatory subunit isoform X1 [K03456]
tws (6568038): protein phosphatase PP2A 55 kDa regulatory subunit isoform X1 [K04354]
6567930: uncharacterized protein LOC6567930 [K11583]
wdb (6567568): serine/threonine-protein phosphatase 2A 56 kDa regulatory subunit epsilon isoform [K11584]
wrd (6568055): LOW QUALITY PROTEIN: serine/threonine-protein phosphatase 2A 56 kDa regulatory subunit delta isoform [K11584]
HBS1 (6558145): HBS1-like protein [K14416]
pelo (6570123): protein pelota [K06965]
